# Aqcoe5G350500 targets

Organism: Aquilegia coerulea
Source: PlantRegMap
Method: promoter scan with the factor's binding motif, no further support

Genes with the motif in their promoter (303):
Aqcoe2G375700, Aqcoe7G170700, Aqcoe7G400200, Aqcoe3G052400, Aqcoe5G327400, Aqcoe2G006700, Aqcoe4G207900, Aqcoe7G400300, Aqcoe7G395700, Aqcoe3G083500, Aqcoe1G174200, Aqcoe1G078300, Aqcoe4G135800, Aqcoe1G074300, Aqcoe3G346500, Aqcoe2G060100, Aqcoe1G069100, Aqcoe3G394100, Aqcoe5G342400, Aqcoe3G179500, Aqcoe3G272100, Aqcoe4G134100, Aqcoe2G222000, Aqcoe6G075900, Aqcoe5G206900,
Aqcoe1G501300, Aqcoe3G144900, Aqcoe6G285100, Aqcoe1G122300, Aqcoe3G288400, Aqcoe7G212300, Aqcoe6G317300, Aqcoe6G075300, Aqcoe6G096400, Aqcoe5G021000, Aqcoe2G198100, Aqcoe1G074500, Aqcoe5G218600, Aqcoe3G108400, Aqcoe4G305400, Aqcoe6G047400, Aqcoe7G117400, Aqcoe1G311900, Aqcoe5G190500, Aqcoe3G147900, Aqcoe1G142800, Aqcoe5G003200, Aqcoe4G190400, Aqcoe6G241000, Aqcoe5G475000,
Aqcoe1G409200, Aqcoe2G105900, Aqcoe4G236800, Aqcoe1G025500, Aqcoe5G464300, Aqcoe7G224900, Aqcoe1G323700, Aqcoe2G358700, Aqcoe6G032900, Aqcoe4G223500, Aqcoe2G199900, Aqcoe6G109800, Aqcoe6G286000, Aqcoe4G033100, Aqcoe5G387700, Aqcoe7G402500, Aqcoe7G095100, Aqcoe1G393100, Aqcoe6G038900, Aqcoe3G158700, Aqcoe3G077400, Aqcoe1G392900, Aqcoe3G408300, Aqcoe1G365600, Aqcoe3G420100,
Aqcoe5G046600, Aqcoe1G126200, Aqcoe4G024900, Aqcoe4G187400, Aqcoe7G068700, Aqcoe5G022300, Aqcoe3G035700, Aqcoe5G309600, Aqcoe7G377100, Aqcoe7G022300, Aqcoe7G213300, Aqcoe1G272600, Aqcoe6G088800, Aqcoe5G347600, Aqcoe7G422200, Aqcoe5G152400, Aqcoe7G271100, Aqcoe1G317400, Aqcoe5G211200, Aqcoe6G264100, Aqcoe6G090100, Aqcoe3G247600, Aqcoe1G286800, Aqcoe4G013400, Aqcoe5G473600,
Aqcoe6G087000, Aqcoe5G202100, Aqcoe7G288600, Aqcoe2G044700, Aqcoe7G338200, Aqcoe7G069100, Aqcoe3G323300, Aqcoe1G404400, Aqcoe4G265500, Aqcoe1G294600, Aqcoe1G433300, Aqcoe5G022600, Aqcoe2G189500, Aqcoe1G059500, Aqcoe3G391500, Aqcoe2G380400, Aqcoe6G288700, Aqcoe5G123000, Aqcoe6G189300, Aqcoe6G124600, Aqcoe4G008700, Aqcoe2G169100, Aqcoe5G439000, Aqcoe2G424800, Aqcoe5G340500,
Aqcoe4G158400, Aqcoe5G120700, Aqcoe1G127100, Aqcoe4G171300, Aqcoe5G456800, Aqcoe5G405200, Aqcoe6G185400, Aqcoe1G421200, Aqcoe6G231100, Aqcoe2G032400, Aqcoe1G082500, Aqcoe2G133200, Aqcoe3G068200, Aqcoe4G168800, Aqcoe6G156100, Aqcoe2G104800, Aqcoe1G165700, Aqcoe2G231500, Aqcoe7G185100, Aqcoe1G059600, Aqcoe3G272500, Aqcoe2G425200, Aqcoe6G254900, Aqcoe1G386100, Aqcoe1G467100,
Aqcoe3G321100, Aqcoe7G075600, Aqcoe3G029100, Aqcoe2G256700, Aqcoe3G374100, Aqcoe5G290800, Aqcoe1G455900, Aqcoe0041s0002, Aqcoe6G199800, Aqcoe4G186700, Aqcoe3G218200, Aqcoe0016s0009, Aqcoe7G393000, Aqcoe6G257400, Aqcoe2G223600, Aqcoe1G331300, Aqcoe6G011500, Aqcoe4G268900, Aqcoe2G381400, Aqcoe1G311100, Aqcoe4G002100, Aqcoe7G052300, Aqcoe1G277700, Aqcoe1G191300, Aqcoe2G189600,
Aqcoe1G392700, Aqcoe4G237800, Aqcoe1G189200, Aqcoe7G072700, Aqcoe6G064700, Aqcoe3G055200, Aqcoe2G424700, Aqcoe1G385400, Aqcoe6G111400, Aqcoe7G118200, Aqcoe5G386700, Aqcoe1G160900, Aqcoe7G245200, Aqcoe5G456500, Aqcoe4G206500, Aqcoe7G416600, Aqcoe6G156000, Aqcoe5G418200, Aqcoe5G072100, Aqcoe0046s0002, Aqcoe4G013600, Aqcoe5G401800, Aqcoe5G401900, Aqcoe6G303800, Aqcoe6G063200,
Aqcoe4G089300, Aqcoe2G337400, Aqcoe3G326700, Aqcoe0041s0003, Aqcoe6G286100, Aqcoe3G326800, Aqcoe3G017900, Aqcoe5G304600, Aqcoe3G316900, Aqcoe7G301300, Aqcoe3G020600, Aqcoe7G390500, Aqcoe3G239900, Aqcoe6G252400, Aqcoe5G151700, Aqcoe6G252500, Aqcoe4G264000, Aqcoe7G068600, Aqcoe1G318700, Aqcoe1G461900, Aqcoe7G433300, Aqcoe6G083800, Aqcoe3G306900, Aqcoe1G397900, Aqcoe1G130800,
Aqcoe5G207400, Aqcoe6G312400, Aqcoe2G183800, Aqcoe6G024900, Aqcoe5G076700, Aqcoe6G315300, Aqcoe6G208200, Aqcoe1G050100, Aqcoe1G144600, Aqcoe7G266200, Aqcoe1G123300, Aqcoe3G375800, Aqcoe3G322800, Aqcoe6G063500, Aqcoe4G213300, Aqcoe3G001700, Aqcoe0041s0004, Aqcoe2G373500, Aqcoe1G132100, Aqcoe6G022200, Aqcoe1G172300, Aqcoe4G014800, Aqcoe6G327700, Aqcoe3G311700, Aqcoe6G029700,
Aqcoe5G423700, Aqcoe5G395000, Aqcoe6G321900, Aqcoe5G191100, Aqcoe0009s0022, Aqcoe6G090000, Aqcoe1G015700, Aqcoe1G345100, Aqcoe5G386100, Aqcoe7G391700, Aqcoe1G076700, Aqcoe2G201300, Aqcoe1G141800, Aqcoe7G245100, Aqcoe4G069500, Aqcoe4G137400, Aqcoe4G313500, Aqcoe1G497900, Aqcoe7G052200, Aqcoe6G016500, Aqcoe2G101000, Aqcoe3G168400, Aqcoe1G290500, Aqcoe2G082100, Aqcoe3G144500,
Aqcoe6G233300, Aqcoe1G006000, Aqcoe6G220500, Aqcoe4G165700, Aqcoe2G398500, Aqcoe2G376500, Aqcoe5G300300, Aqcoe2G263600, Aqcoe7G006400, Aqcoe5G342300, Aqcoe1G381600, Aqcoe7G223800, Aqcoe1G286900, Aqcoe3G240600, Aqcoe0009s0010, Aqcoe5G415100, Aqcoe4G223200, Aqcoe1G212400, Aqcoe5G267900, Aqcoe7G333900, Aqcoe1G324500, Aqcoe4G214200, Aqcoe3G424700, Aqcoe2G189900, Aqcoe1G194100,
Aqcoe1G270700, Aqcoe6G328300, Aqcoe3G354700
